MapMan bin: Protein homeostasis > ubiquitin-proteasome system > 26S proteasome > 19S regulatory particle > non-ATPase components > regulatory component RPN9
Species: Solanum tuberosum
Database: MapMan bin assignment (PLAZA 5.0)
Identifier: 19.2.5.2.2.8
Parent bin: Protein homeostasis > ubiquitin-proteasome system > 26S proteasome > 19S regulatory particle > non-ATPase components

Genes assigned to this bin (2):
- LOC102598387 (26S proteasome non-ATPase regulatory subunit 13 homolog B)
- LOC102599949 (26S proteasome non-ATPase regulatory subunit 13 homolog B-like)
